Organism: Oryza sativa ssp. japonica
Source: MapMan bin assignment (PLAZA 5.0)

Genes assigned to this bin (1):
- LOC4336889 (maltose excess protein 1-like, chloroplastic)

MapMan bin: Solute transport > carrier-mediated transport > maltose transporter (MEX)
Identifier: 24.2.14
Parent bin: Solute transport > carrier-mediated transport
